AGORA2 Prevotella histicola F0411: Thiamine metabolism
Organism: Prevotella histicola F0411
5 reactions and 4 genes.
Reactions are grouped by the subsystem they have in other AGORA2 strains.

reaction | equation | compartment | EC | gene rule | PMID
HMPK1: hydroxymethylpyrimidine kinase (ATP) | 4-Amino-5-hydroxymethyl-2-methylpyrimidine + ATP -> 4-Amino-2-methyl-5-phosphomethylpyrimidine + ADP + H+ | cytoplasm | 2.7.1.49 | HMPREF9138_RS11235 | -
PMPK: phosphomethylpyrimidine kinase | 4-Amino-2-methyl-5-phosphomethylpyrimidine + ATP -> 2-Methyl-4-amino-5-hydroxymethylpyrimidine diphosphate + ADP | cytoplasm | 2.7.4.7 | HMPREF9138_RS11235 | -
THZPSN: thiazole phosphate synthesis | ATP + L-cysteine + 1-deoxy-D-xylulose 5-phosphate + L-tyrosine -> 4-Hydroxy-benzyl alcohol + 4-Methyl-5-(2-phosphoethyl)-thiazole + L-alanine + AMP + CO2 + H2O + H+ + Diphosphate | cytoplasm | - | unknown gene and HMPREF9138_RS08790 and unknown genes | -
TMDPK: Thiamin Pyrophosphokinase (Ec 2.7.6.2) | ATP + Thiamin -> AMP + H+ + Thiamine diphosphate | cytoplasm | 2.7.6.2 | HMPREF9138_RS01145 | -
TMPK: thiamine-phosphate kinase | ATP + Thiamin monophosphate -> ADP + Thiamine diphosphate | cytoplasm | 2.7.4.16 | HMPREF9138_RS03655 | -